Ethylene biosynthesis and signaling

Organism: Coffea canephora
Source: Plant Reactome R-CCN-5225808

Inferred computationally, by protein orthology, from the curated rice pathway; names of forms and residue numbers follow that pathway's proteins.

Parent pathway: Hormone signaling, transport, and metabolism
Sub-pathways:
- Ethylene biosynthesis from methionine
- Ethylene mediated signaling

Genes (sub-pathways included) (14): GSCOC_T00012942001, GSCOC_T00017853001, GSCOC_T00020396001, GSCOC_T00020864001, GSCOC_T00020866001, GSCOC_T00025601001, GSCOC_T00026246001, GSCOC_T00027851001, GSCOC_T00029706001, GSCOC_T00030556001, GSCOC_T00031792001, GSCOC_T00034480001, GSCOC_T00040098001, GSCOC_T00041703001